Protein glycosylation in Leucobacter chromiiresistens

Class: Protein modification. Proteins placed by automatic annotation (unreviewed entries).

Other members. Genes: NS354_09370 (A0A147EM46)
